LPS lipid A biosynthesis in Crystallibacter crystallopoietes

Class: Bacterial outer membrane biogenesis. Proteins placed by automatic annotation (unreviewed entries).

Member: glucosamine-1-phosphate N-acetyltransferase (EC 2.3.1.157); UDP-N-acetylglucosamine diphosphorylase (EC 2.7.7.23). Genes: glmU (SAMN04489742_0603, A0A1H0ZWH0)
  alpha-D-glucosamine 1-phosphate + acetyl-CoA = N-acetyl-alpha-D-glucosamine 1-phosphate + CoA + H(+) [RHEA:13725]
  N-acetyl-alpha-D-glucosamine 1-phosphate + UTP + H(+) = UDP-N-acetyl-alpha-D-glucosamine + diphosphate [RHEA:13509]
